Puccinia coronata avenae 12SD80 (PuccoSD80_1)
=============================================

Carbohydrate-active enzymes of this genome, by CAZy family (JGI protein ids).
Taxonomy ID: 27344
Lineage: cellular organisms; Eukaryota; Opisthokonta; Fungi; Dikarya; Basidiomycota; Pucciniomycotina; Pucciniomycetes; Pucciniales; Pucciniaceae; Puccinia
PMID: 28846186
Glycoside Hydrolases (GH) in 250 proteins; GlycosylTransferases (GT) in 141 proteins; Polysaccharide Lyases (PL) in 13 proteins; Carbohydrate Esterases (CE) in 48 proteins; Auxiliary Activitys (AA) in 50 proteins; Carbohydrate-Binding Modules (CBM) in 29 proteins

GH2 (9): 19751; 20750; 17357; 9358; 23112; 23977; 9353; 19789; 23118
GH3 (4): 19978; 13820; 20481; 23513
GH5 (37): 22387; 24244; 23265; 20069; 12259; 7007; 4624; 11000; 5637; 23268; 749; 6126; 16389; 19372; 13214; 8976; 23134; 14377; 6580; 3291; 26015; 24893; 23269; 7904; 4118; 4076; 24814; 13724; 19936; 24670; 10066; 20668; 6873; 10724; 24740; 9099; 11400
GH7 (4): 24534; 18958; 22773; 12201
GH10 (4): 18767; 4563; 4335; 1937
GH12 (4): 12750; 14342; 12754; 14338
GH13 (2): 8915; 869
GH13+GH133 (1): 9767
GH13+GT5 (3): 6485; 11948; 17579
GH15 (5): 23140; 15466; 23241; 23480; 21942
GH16 (14): 7876; 14497; 4598; 17535; 6175; 19858; 21813; 21831; 11054; 6176; 19039; 12331; 4600; 3983
GH17 (3): 5590; 21378; 12361
GH18 (30): 5519; 5517; 5528; 5082; 20625; 15462; 16121; 5084; 2872; 5094; 10562; 5086; 5085; 5518; 17912; 23238; 18696; 5516; 26167; 11234; 5908; 25139; 5091; 9430; 24485; 5534; 15764; 1798; 5469; 11681
GH20 (5): 17700; 12530; 8598; 24656; 15790
GH23 (2): 23761; 3183
GH26 (19): 17910; 23835; 8357; 15763; 17551; 5910; 18287; 26287; 3492; 6959; 22673; 1643; 18458; 25137; 1037; 21397; 22834; 15319; 26169
GH27 (8): 15148; 2926; 15155; 12256; 4912; 15156; 4911; 746
GH27+CBM35 (2): 8812; 9761
GH28 (2): 16034; 834
GH31 (3): 12867; 13017; 9070
GH32 (4): 17166; 25064; 23829; 10492
GH35 (2): 21836; 11060
GH36 (2): 17778; 16556
GH37 (4): 7396; 24924; 6822; 12481
GH38 (4): 12156; 6052; 12158; 6050
GH43 (1): 24616
GH43+CBM32 (6): 2564; 26262; 2560; 8776; 9972; 8772
GH45 (1): 4263
GH47 (14): 20666; 17879; 7611; 6587; 10887; 15741; 4804; 21288; 908; 12582; 16276; 23061; 2666; 2447
GH65+CBMnc (2): 6230; 1249
GH71 (5): 21077; 13667; 6683; 6676; 3077
GH72 (1): 15852
GH72+CBM43 (1): 14023
GH76 (8): 21235; 10884; 1926; 2747; 1925; 19681; 17042; 1960
GH79 (2): 1015; 13457
GH81 (2): 7785; 3369
GH85 (2): 19392; 6603
GH152 (12): 3226; 22648; 19796; 100; 22650; 12110; 3754; 99; 3756; 22649; 101; 16231
GHnc (13): 12499; 23386; 19418; 3667; 16730; 16732; 22740; 14629; 7410; 12500; 23387; 7411; 23384
GT1 (12): 23363; 11683; 3315; 9715; 19745; 22521; 14459; 9432; 3023; 18284; 267; 13396
GT2 (26): 19444; 2171; 12927; 1893; 16248; 18728; 10152; 1277; 18216; 18721; 7251; 3309; 14668; 14567; 15135; 2214; 21271; 365; 2679; 17242; 10148; 3774; 2530; 14301; 22544; 8745
GT3 (2): 25738; 16060
GT4 (6): 17187; 13723; 10723; 13832; 22732; 8093
GT8 (2): 8035; 21618
GT10 (5): 21685; 25944; 24418; 16931; 11759
GT20 (4): 13095; 26237; 3049; 11455
GT21 (2): 6414; 11328
GT22 (7): 4496; 13034; 3558; 12307; 21134; 15567; 21593
GT24 (1): 6929
GT25 (3): 19052; 23410; 10762
GT31 (8): 17594; 17754; 10901; 18898; 10206; 23202; 5691; 18885
GT32 (4): 25857; 8638; 23890; 7562
GT33 (1): 25649
GT39 (6): 25533; 3260; 8948; 19671; 13753; 25279
GT41 (3): 7204; 12237; 12965
GT43 (5): 21629; 8047; 21628; 20963; 8045
GT48 (2): 7167; 7168
GT49 (2): 3710; 17970
GT50 (2): 7409; 12498
GT57 (4): 7006; 15485; 11525; 19488
GT58 (2): 8708; 18127
GT59 (1): 16866
GT66 (2): 16108; 11218
GT69 (4): 7156; 16419; 16722; 23377
GT71 (2): 20217; 19544
GT76 (2): 16916; 25363
GT90 (13): 7966; 2390; 10149; 21985; 19445; 22170; 3215; 25118; 16779; 11487; 255; 7289; 1675
GT139 (2): 16117; 11231
GTnc (3): 10493; 25065; 556
PL1 (9): 1106; 4819; 4817; 1110; 4495; 7623; 25219; 7621; 20641
PL14 (2): 12442; 14944
PL35 (2): 23420; 6705
CE4 (18): 5784; 16221; 5999; 1506; 15291; 5785; 17110; 7037; 23376; 5378; 10938; 18583; 20273; 11285; 6504; 26190; 16721; 2838
CE5 (12): 11841; 12603; 12609; 13420; 15076; 21175; 13428; 15069; 15077; 13423; 12601; 20036
CE8 (9): 1979; 10543; 15325; 6964; 2795; 13442; 14913; 3946; 24152
CEnc (9): 25987; 21569; 6852; 19767; 15079; 25735; 17502; 16057; 9906
AA1 (18): 957; 22600; 21414; 12755; 9328; 5973; 25865; 12661; 12724; 12947; 17468; 9310; 14343; 1931; 18991; 7944; 20890; 12708
AA2 (5): 9299; 12699; 1577; 18896; 17752
AA3 (6): 4611; 14017; 15843; 14030; 23228; 10760
AA5 (7): 20264; 22357; 7310; 10046; 18444; 18665; 1613
AA6 (1): 22599
AA7 (5): 10549; 14426; 24158; 13685; 8292
AA9 (6): 10187; 15544; 20486; 2962; 19983; 4454
AA16 (2): 24368; 18878
CBM13 (2): 5547; 5109
CBM21 (1): 20064
CBM48 (2): 25418; 5786
CBM48+GH13 (2): 2971; 15550
CBM50 (2): 24161; 10552
CBM63 (9): 20978; 8140; 20223; 20977; 23702; 11194; 5600; 11247; 11193